One subsystem of EMBL GEMs Corynebacterium atypicum R2070, a genome-scale metabolic model of Corynebacterium atypicum R2070: 56 reactions and 38 genes.
The model file names no subsystems; reactions are grouped by the subsystem or pathway that their identifiers have in BiGG, VMH, KEGG or MetaCyc, so a group may be only a fragment of its pathway.

- 4-Aminobenzoate [extracellular space] <=> 4-Aminobenzoate [cytosol]. 4 aminobenzoate extracellular to cytosol, no gene assigned.
- Phosphoenolpyruvate [cytosol] + N-Acetyl-D-glucosamine [extracellular space] => N-Acetyl-D-glucosamine 6-phosphate [cytosol] + Pyruvate [cytosol]. N-Acetyl-D-glucosamine transport via PEP:Pyr PTS, no gene assigned.
- Acetyl-cystine-bimane [cytosol] <=> Acetyl-cystine-bimane [extracellular space]. ACYSBMNt, no gene assigned.
- Beta-Alanine [extracellular space] + H+ [extracellular space] => Beta-Alanine [cytosol] + H+ [cytosol]. Beta Alanine transport in via proton symport, encoded by WP_084168320.1 or WP_084168322.1.
- Bimane [cytosol] <=> Bimane [extracellular space]. BMNt, no gene assigned.
- Citrate [extracellular space] + Co2+ [extracellular space] + H+ [extracellular space] => Citrate [cytosol] + Co2+ [cytosol] + H+ [cytosol]. Citrate transport in via Co complex, no gene assigned.
- Calcium [extracellular space] + Citrate [extracellular space] + H+ [extracellular space] => Calcium [cytosol] + Citrate [cytosol] + H+ [cytosol]. Citrate transport in via Ca complex, no gene assigned.
- H+ [cytosol] + 2 Chloride [extracellular space] <=> 2 Chloride [cytosol] + H+ [extracellular space]. Chloride transport via proton antiport (2:1) (periplasm), no gene assigned.
- CMP [extracellular space] + H+ [extracellular space] <=> CMP [cytosol] + H+ [cytosol]. CMP transport inout via proton symport, no gene assigned.
- D-Alanine [extracellular space] + H+ [extracellular space] <=> D-Alanine [cytosol] + H+ [cytosol]. D-alanine transport via proton symport, encoded by WP_038604994.1 or WP_038606549.1 or WP_084168326.1.
- Dodecanoate (n-C12:0) [periplasm] + H+ [periplasm] => Dodecanoate (n-C12:0) [cytosol] + H+ [cytosol]. Dodecanoate transport via proton symport, no gene assigned.
- H+ [extracellular space] + D-Serine [extracellular space] <=> H+ [cytosol] + D-Serine [cytosol]. D-serine transport via proton symport, encoded by WP_038606549.1.
- ATP [cytosol] + H2O [cytosol] + Fe2+ [extracellular space] => ADP [cytosol] + Fe2+ [cytosol] + H+ [cytosol] + Phosphate [cytosol]. Iron (II) transport via ABC system, encoded by WP_038606404.1 or WP_084168314.1.
- Phosphoenolpyruvate [cytosol] + D-Fructose [extracellular space] => D-Fructose 1-phosphate [cytosol] + Pyruvate [cytosol]. D-fructose transport via PEP:Pyr PTS, encoded by WP_038605168.1 or (WP_038605168.1 and WP_038607830.1).
- Fumarate [extracellular space] + H+ [extracellular space] <=> Fumarate [cytosol] + H+ [cytosol]. Fumarate reversible transport via symport, encoded by WP_038603899.1 or WP_084168387.1.
- D-Galactose [extracellular space] + H+ [extracellular space] => D-Galactose [cytosol] + H+ [cytosol]. D galactose transport in via proton symport, no gene assigned.
- D-Galacturonate [extracellular space] + H+ [extracellular space] <=> D-Galacturonate [cytosol] + H+ [cytosol]. D-galacturonate transport via proton symport, reversible, no gene assigned.
- H+ [extracellular space] + D Gluconate [extracellular space] => H+ [cytosol] + D Gluconate [cytosol]. D gluconate transport via proton symport, encoded by WP_038606860.1.
- D-Gluconate [extracellular space] + H+ [extracellular space] <=> D-Gluconate [cytosol] + H+ [cytosol]. D-gluconate transport via proton symport, reversible, encoded by WP_038606860.1 or WP_051867072.1.
- ATP [cytosol] + H2O [cytosol] + L-Glutamine [extracellular space] => ADP [cytosol] + L-Glutamine [cytosol] + H+ [cytosol] + Phosphate [cytosol]. L-glutamine transport via ABC system (EC 3.6.3.21), no gene assigned.
- L-Glutamate [extracellular space] + H+ [extracellular space] <=> L-Glutamate [cytosol] + H+ [cytosol]. L glutamate transport via proton symport  reversible, encoded by WP_084168068.1.
- L-Glutamate [extracellular space] + Sodium [extracellular space] => L-Glutamate [cytosol] + Sodium [cytosol]. Na+/glutamate symport, encoded by WP_084168068.1.
- Glycine betaine [extracellular space] + H+ [extracellular space] <=> Glycine betaine [cytosol] + H+ [cytosol]. Glycine betaine transport via proton symport, reversible, encoded by WP_084168189.1 or WP_084168522.1.
- H+ [periplasm] + Hexadecanoate (n-C16:0) [periplasm] => H+ [cytosol] + Hexadecanoate (n-C16:0) [cytosol]. Hexadecanoate transport via proton symport, encoded by WP_038606253.1.
- Indole 3 acetaldehyde [cytosol] <=> Indole 3 acetaldehyde [extracellular space]. Indoleacetaldehyde transport  extracellular, no gene assigned.
- H+ [extracellular space] + L-Isoleucine [extracellular space] <=> H+ [cytosol] + L-Isoleucine [cytosol]. L isoleucine reversible transport via proton symport, encoded by WP_051866918.1.
- H+ [extracellular space] + Myo-Inositol [extracellular space] <=> H+ [cytosol] + Myo-Inositol [cytosol]. Inositol transport in via proton symport, no gene assigned.
- H+ [extracellular space] + L-Leucine [extracellular space] <=> H+ [cytosol] + L-Leucine [cytosol]. L leucine reversible transport via proton symport, encoded by WP_051866918.1.
- L-Leucine [periplasm] + Sodium [periplasm] <=> L-Leucine [cytosol] + Sodium [cytosol]. L-leucine transport in via sodium symport, no gene assigned.
- H+ [extracellular space] + L-Malate [extracellular space] <=> H+ [cytosol] + L-Malate [cytosol]. L malate reversible transport via proton symport, encoded by WP_038603899.1 or WP_084168387.1.
- L-Malate [extracellular space] + Sodium [extracellular space] => L-Malate [periplasm] + Sodium [periplasm]. Na+/malate symporter, no gene assigned.
- ATP [cytosol] + H2O [cytosol] + Maltotriose [extracellular space] => ADP [cytosol] + H+ [cytosol] + Maltotriose [cytosol] + Phosphate [cytosol]. Maltotriose transport via ABC system (EC 3.6.3), no gene assigned.
- ATP [cytosol] + H2O [cytosol] + L-Methionine [extracellular space] => ADP [cytosol] + H+ [cytosol] + L-Methionine [cytosol] + Phosphate [cytosol]. L-methionine transport via ABC system, encoded by WP_038604556.1 and WP_038604558.1 and WP_038604561.1.
- Magnesium [extracellular space] => Magnesium [cytosol]. Magnesium transport in/out via permease (no H+), encoded by WP_038604029.1 or WP_038605941.1.
- H+ [extracellular space] + Mn2+ [extracellular space] => H+ [cytosol] + Mn2+ [cytosol]. Manganese transport in via proton symport, encoded by WP_051866834.1.
- ATP [cytosol] + H2O [cytosol] + Molybdate [extracellular space] => ADP [cytosol] + H+ [cytosol] + Molybdate [cytosol] + Phosphate [cytosol]. Molybdate transport via ABC system (EC 3.6.3.29), encoded by WP_051866994.1.
- H+ [extracellular space] + Nitrite [extracellular space] <=> H+ [cytosol] + Nitrite [cytosol]. Nitrite transport in via proton symport, reversible, encoded by WP_038604433.1.
- H+ [extracellular space] + Nitrate [extracellular space] => H+ [cytosol] + Nitrate [cytosol]. Nitrate transport in via proton symport, no gene assigned.
- H+ [periplasm] + Undecaprenyl diphosphate galactose-rhamnose-mannose-abequose-acetyl [cytosol] => H+ [cytosol] + Undecaprenyl diphosphate galactose-rhamnose-mannose-abequose-acetyl [periplasm]. O-antigen unit (O5) translocase, no gene assigned.
- Undecaprenyl diphosphate galactose-rhamnose-mannose-abequose-acetyl [periplasm] => Undecaprenyl diphosphate galactose-rhamnose-mannose-abequose-acetyl [extracellular space]. O-antigen unit (O5) translocase, no gene assigned.
- H+ [periplasm] + Octadecanoate (n-C18:0) [periplasm] => H+ [cytosol] + Octadecanoate (n-C18:0) [cytosol]. Octadecanoate transport via proton symport, no gene assigned.
- ATP [cytosol] + H2O [cytosol] + Phosphate [extracellular space] => ADP [cytosol] + H+ [cytosol] + 2 Phosphate [cytosol]. Phosphate transport via ABC system (EC 3.6.3.27), encoded by WP_038606585.1.
- 3 Sodium [extracellular space] + Phosphate [extracellular space] => 3 Sodium [cytosol] + Phosphate [cytosol]. Phosphate transport in/out via three Na+ symporter, encoded by WP_038604605.1.
- H+ [extracellular space] + Raffinose [extracellular space] => H+ [cytosol] + Raffinose [cytosol]. Raffinose transport in via proton symport, no gene assigned.
- H+ [extracellular space] + L-Serine [extracellular space] <=> H+ [cytosol] + L-Serine [cytosol]. L serine reversible transport via proton symport, encoded by WP_038603908.1.
- H+ [extracellular space] + Thymidine [extracellular space] => H+ [cytosol] + Thymidine [cytosol]. Thymidine transport in via proton symport, no gene assigned.
- H+ [extracellular space] + L-Threonine [extracellular space] <=> H+ [cytosol] + L-Threonine [cytosol]. L threonine reversible transport via proton symport, encoded by WP_084168529.1.
- H+ [extracellular space] + Uracil [extracellular space] => H+ [cytosol] + Uracil [cytosol]. Uracil transport in via proton symport, encoded by WP_038605162.1.
- H+ [extracellular space] + L-Valine [extracellular space] <=> H+ [cytosol] + L-Valine [cytosol]. L valine reversible transport via proton symport, encoded by WP_051866918.1.
- H+ [extracellular space] + Xanthine [extracellular space] => H+ [cytosol] + Xanthine [cytosol]. Xanthine transport in via proton symport, encoded by WP_084168351.1.
- ATP [cytosol] + H2O [cytosol] + Cu2+ [extracellular space] => ADP [cytosol] + Cu2+ [cytosol] + H+ [cytosol] + Phosphate [cytosol]. Copper transport via ABC system (EC 3.6.3.4), encoded by WP_051866988.1.
- ATP [cytosol] + Cu2+ [cytosol] + H2O [cytosol] => ADP [cytosol] + H+ [cytosol] + Phosphate [cytosol] + Cu2+ [extracellular space]. Copper export via ATPase (EC 3.6.3.4), encoded by WP_038605792.1 or WP_051866988.1.
- Formate [extracellular space] + H+ [extracellular space] => Formate [cytosol] + H+ [cytosol]. Formate transport in via proton symport, encoded by WP_038604433.1.
- Formate [cytosol] + H+ [extracellular space] => H+ [cytosol] + Formate [extracellular space]. Formate transport out via proton antiport, encoded by WP_038604433.1.
- Zinc [cytosol] + H+ [extracellular space] + Potassium [extracellular space] => H+ [cytosol] + Potassium [cytosol] + Zinc [extracellular space]. Zinc transport out via antiport, encoded by WP_051866849.1.
- ATP [cytosol] + H2O [cytosol] + Zinc [extracellular space] => ADP [cytosol] + H+ [cytosol] + Phosphate [cytosol] + Zinc [cytosol]. Zinc transport via ABC system (EC 3.6.3.5), encoded by WP_038606103.1 and WP_051866891.1 and WP_051866892.1.

Genes: WP_084168320.1, WP_084168322.1, WP_051866988.1, WP_038605792.1, WP_038604994.1, WP_038606549.1, WP_084168326.1, WP_038606404.1, WP_084168314.1, WP_038604433.1, WP_038605168.1, WP_038607830.1, WP_038603899.1, WP_084168387.1, WP_038606860.1, WP_051867072.1, WP_084168068.1, WP_084168189.1, WP_084168522.1, WP_038606253.1, WP_051866918.1, WP_038604556.1, WP_038604558.1, WP_038604561.1, WP_038604029.1, WP_038605941.1, WP_051866834.1, WP_051866994.1, WP_038606585.1, WP_038604605.1, WP_038603908.1, WP_084168529.1, WP_038605162.1, WP_084168351.1, WP_051866849.1, WP_038606103.1, WP_051866891.1, WP_051866892.1

Subsystem: Transport